# Protein biosynthesis > ribosome biogenesis > large ribosomal subunit (LSU) > LSU processome > pre-60S ribosomal subunit nuclear assembly > PES-BOP1-WDR12 (PeBoW) complex > component BOP1

Organism: Capsicum annuum
Source: MapMan bin assignment (PLAZA 5.0)

Genes assigned to this bin (1):
- CAN.G798.51

Identifier: 17.1.2.2.1.10.2
Parent bin: Protein biosynthesis > ribosome biogenesis > large ribosomal subunit (LSU) > LSU processome > pre-60S ribosomal subunit nuclear assembly > PES-BOP1-WDR12 (PeBoW) complex
